Pathway: Protein export - Rickettsia tillamookensis
KEGG pathway rtl03060
Organism: Rickettsia tillamookensis (Prokaryotes > Bacteria > Alphaproteobacteria > Rickettsia)
Derived from the reference map by orthology, which does not show that the pathway is active here.
Class: Genetic Information Processing > Folding, sorting and degradation

The protein export is the active transport of proteins from the cytoplasm to the exterior of the cell, or to the periplasmic compartment in Gram-negative bacteria. The sec dependent pathway is the general protein export system that transports newly synthesized proteins into or across the cell membrane. The translocation channel is formed from a conserved trimeric membrane protein complex, called the Sec61/SecY complex. The twin-arginine translocation (Tat) pathway is another protein transport system that transports folded proteins in bacteria, archaea, and chloroplasts. Many Tat systems comprise three functionally different membrane proteins, TatA, TatB, and TatC, but TatA and TatE seem to have overlapping functions, with TatA having by far the more important role.

## Genes
- secY (H6P87_01020): Protein translocase subunit SecY [K03076]
- secE (H6P87_00186): Protein translocase subunit SecE [K03073]
- H6P87_00115: hypothetical protein [K03075]
- secD (H6P87_00924): Protein translocase subunit SecD [K03072]
- secF (H6P87_00162): Protein translocase subunit SecF [K03074]
- H6P87_00923: hypothetical protein [K03210]
- yidC (H6P87_00071): Membrane protein insertase YidC [K03217]
- secA (H6P87_00906): Protein translocase subunit SecA [K03070; EC 7.4.2.8]
- secB (H6P87_00105): Protein-export protein SecB [K03071]
- ffh (H6P87_00230): Signal recognition particle protein [K03106; EC 3.6.5.4]
- ftsY (H6P87_01222): Signal recognition particle receptor FtsY [K03110]
- tatA (H6P87_01186): Sec-independent protein translocase protein TatA [K03116]
- tatC (H6P87_01233): Sec-independent protein translocase protein TatC [K03118]
- lepB (H6P87_00164): Signal peptidase I [K03100; EC 3.4.21.89]
- lspA (H6P87_00576): Lipoprotein signal peptidase [K03101; EC 3.4.23.36]
